EMBL GEMs Dehalogenimonas alkenigignens IP3 3: Transport, Outer Membrane Porin
Organism: Dehalogenimonas alkenigignens IP3 3
19 reactions.
The model file names no subsystems; reactions are grouped by the subsystem or pathway that their identifiers have in BiGG, VMH, KEGG or MetaCyc, so a group may be only a fragment of its pathway.

1. Alpha-ketoglutarate transport via diffusion (extracellular to periplasm) (AKGtex)
   2-Oxoglutarate [extracellular space] <=> 2-Oxoglutarate [periplasm]

2. D-alanyl-D-alanine (DalaDala) transport via diffusion (extracellular to periplasm) (ALAALAtex)
   D-Alanyl-D-alanine [extracellular space] <=> D-Alanyl-D-alanine [periplasm]

3. Arsenite transport via diffusion (extracellular to periplasm) (ASO3tex)
   Arsenite [extracellular space] <=> Arsenite [periplasm]

4. Cobalt (Co+2) transport via diffusion (extracellular to periplasm) (COBALT2tex)
   Co2+ [extracellular space] <=> Co2+ [periplasm]

5. Copper (Cu+1) transport via diffusion (extracellular to periplasm) (CUtex)
   Cu+ [extracellular space] <=> Cu+ [periplasm]

6. Formate transport via diffusion (extracellular to periplasm) (FORtex)
   Formate [extracellular space] <=> Formate [periplasm]

7. D-glucose 1-phosphate transport via diffusion (G1Ptex)
   D-Glucose 1-phosphate [extracellular space] <=> D-Glucose 1-phosphate [periplasm]

8. Glycerophoglycerol transport via diffusion (extracellular to periplasm) (G3PGtex)
   Glycerophosphoglycerol [extracellular space] <=> Glycerophosphoglycerol [periplasm]

9. D-galactose 1-phosphate transport via diffusion (extracellular to periplasm) (GAL1Ptex)
   Alpha-D-Galactose 1-phosphate [extracellular space] <=> Alpha-D-Galactose 1-phosphate [periplasm]

10. D-galactose transport via diffusion (extracellular to periplasm) (GALtex)
   D-Galactose [extracellular space] <=> D-Galactose [periplasm]

11. D-gluconate transport via diffusion (extracellular to periplasm) (GLCNtex)
   D-Gluconate [extracellular space] <=> D-Gluconate [periplasm]

12. Glycerol-3-phosphate transport via diffusion (extracellular to periplasm) (GLYC3Ptex)
   Glycerol 3-phosphate [extracellular space] <=> Glycerol 3-phosphate [periplasm]

13. Glycerol transport via diffusion (extracellular to periplasm) (GLYCtex)
   Glycerol [extracellular space] <=> Glycerol [periplasm]

14. H2O transport via diffusion (extracellular to periplasm) (H2Otex)
   H2O [extracellular space] <=> H2O [periplasm]
   Genes: none (spontaneous)

15. Melibiose transport via diffusion (extracellular to periplasm) (MELIBtex)
   Melibiose [extracellular space] <=> Melibiose [periplasm]

16. Magnesium (Mg+2) transport via diffusion (extracellular to periplasm) (MG2tex)
   Magnesium [extracellular space] <=> Magnesium [periplasm]

17. Ammonia transport via diffusion (extracellular to periplasm) (NH4tex)
   Ammonium [extracellular space] <=> Ammonium [periplasm]
   Genes: none (spontaneous)

18. Nitrite transport via diffusion (extracellular to periplasm) (NO2tex)
   Nitrite [extracellular space] <=> Nitrite [periplasm]

19. Shikimate transport via diffusion (extracellular to periplasm) (SKMtex)
   Shikimate [extracellular space] <=> Shikimate [periplasm]